# Photosynthesis > photophosphorylation > chlororespiration > NADH dehydrogenase-like (NDH) complex > subcomplex A > component NdhH

Organism: Beta vulgaris subsp. vulgaris
Source: MapMan bin assignment (MapMan store resource 534)

Genes assigned to this bin (2):
- alg63343.1
- bv5_124770_udnj

Identifier: 1.1.8.1.2.1
Parent bin: Photosynthesis > photophosphorylation > chlororespiration > NADH dehydrogenase-like (NDH) complex > subcomplex A
